Pathway: C5-Branched dibasic acid metabolism - Pseudomonas mediterranea
KEGG pathway pmed00660
Organism: Pseudomonas mediterranea (Prokaryotes > Bacteria > other Gammaproteobacteria > Pseudomonas)
The steps and any description are KEGG's general ones. This genome's genes are matched to them by orthology.
Class: Metabolism > Carbohydrate metabolism

Isoleucine biosynthesis, pyruvate => 2-oxobutanoate (module M00535, partly present):
1) Pyruvate => (R)-2-Methylmalate. Reaction R07399. No gene is listed for this step.
2) (R)-2-Methylmalate <=> 2-Methylmaleate. (R)-2-Methylmalate <=> 2-Methylmaleate + H2O (R03896, EC 4.2.1.35). Catalysed by 3-isopropylmalate/(R)-2-methylmalate dehydratase large subunit: leuC (E3Z27_11045), leuC (E3Z27_11490), leuC (E3Z27_18920); 3-isopropylmalate/(R)-2-methylmalate dehydratase small subunit: leuD (E3Z27_11040), leuD (E3Z27_11495), leuD (E3Z27_18915).
3) 2-Methylmaleate <=> D-erythro-3-Methylmalate. 2-Methylmaleate + H2O <=> D-erythro-3-Methylmalate (R03898, EC 4.2.1.35). Catalysed by 3-isopropylmalate/(R)-2-methylmalate dehydratase large subunit: leuC; 3-isopropylmalate/(R)-2-methylmalate dehydratase small subunit: leuD.
4) D-erythro-3-Methylmalate <=> 2-Oxobutanoate. 2-Oxobutanoate + CO2 + NADH + H+ <=> D-erythro-3-Methylmalate + NAD+ (R00994, EC 1.1.1.85). Catalysed by 3-isopropylmalate dehydrogenase: leuB (E3Z27_18905).

Further reactions:
* Pyruvate => (S)-2-Acetolactate. (S)-2-Acetolactate + CO2 <=> 2 Pyruvate (R00226, EC 2.2.1.6). Catalysed by acetolactate synthase I/II/III large subunit: E3Z27_14820, E3Z27_22660, E3Z27_23880; acetolactate synthase I/III small subunit: ilvN (E3Z27_23875).
* Itaconate <=> Itaconyl-CoA. ATP + Itaconate + CoA <=> ADP + Orthophosphate + Itaconyl-CoA (R02404, EC 6.2.1.5). Catalysed by succinyl-CoA synthetase alpha subunit: sucD (E3Z27_20105); succinyl-CoA synthetase beta subunit: sucC (E3Z27_20110).
